Photosynthesis > calvin cycle > ribulose-1,5-bisphosphat carboxylase/oxygenase (RuBisCo) activity > RuBisCo assembly > CPN60 chaperonin heterodimer
Amborella trichopoda, MapMan bin assignment (PLAZA 5.0)

Identifier: 1.2.1.2.1
Parent bin: Photosynthesis > calvin cycle > ribulose-1,5-bisphosphat carboxylase/oxygenase (RuBisCo) activity > RuBisCo assembly
Child terms with annotated genes: Photosynthesis > calvin cycle > ribulose-1,5-bisphosphat carboxylase/oxygenase (RuBisCo) activity > RuBisCo assembly > CPN60 chaperonin heterodimer > subunit alpha (2); Photosynthesis > calvin cycle > ribulose-1,5-bisphosphat carboxylase/oxygenase (RuBisCo) activity > RuBisCo assembly > CPN60 chaperonin heterodimer > subunit beta (2)

Photosynthesis > calvin cycle > ribulose-1,5-bisphosphat carboxylase/oxygenase (RuBisCo) activity > RuBisCo assembly > CPN60 chaperonin heterodimer > subunit alpha (2):
ATR0752G160, ATR0680G092

Photosynthesis > calvin cycle > ribulose-1,5-bisphosphat carboxylase/oxygenase (RuBisCo) activity > RuBisCo assembly > CPN60 chaperonin heterodimer > subunit beta (2):
ATR0317G042, ATR0691G214
